# Photosynthesis > photophosphorylation > photosystem II > assembly > assembly factor (Psb29)

Organism: Ananas comosus
Source: MapMan bin assignment (PLAZA 5.0)

Genes assigned to this bin (1):
- LOC109715863 (protein THYLAKOID FORMATION1, chloroplastic)

Identifier: 1.1.1.3.10
Parent bin: Photosynthesis > photophosphorylation > photosystem II > assembly
